NAD Metabolism in Yersinia pestis CO92
Subsystem of EMBL GEMs Yersinia pestis CO92, a genome-scale metabolic model of Yersinia pestis CO92. It holds 4 reactions and 2 genes.
The model file names no subsystems; reactions are grouped by the subsystem or pathway that their identifiers have in BiGG, VMH, KEGG or MetaCyc, so a group may be only a fragment of its pathway.

1. Nicotinate-mononucleotide adenylyltransferase (NADS2), EC 6.3.5.1
   ATP + Deamino-NAD+ + L-Glutamine + H2O => AMP + L-Glutamate + H+ + NAD+ + Diphosphate  (cytosol)
   Genes: YP_002347844.1

2. Nicotinamide ribonucleotide phosphohydrolase (NMNHYD), EC 3.1.3.5
   H2O + NMN => Phosphate + N Ribosylnicotinamide C11H15N2O5  (cytosol)
   Genes: YP_002346158.1

3. Nucleotide phosphatase (NP1), EC 2.4.2.1
   H+ + Nicotinate + Alpha-D-Ribose 1-phosphate => Phosphate + Nicotinate D-ribonucleoside  (cytosol)

4. Nicotinate D-ribonucleotide synthase (ATP) (NICRNS), EC 2.7.1.173
   ATP + Nicotinate D-ribonucleoside => ADP + H+ + Nicotinate D-ribonucleotide  (cytosol)
   Genes: YP_002346158.1